Chromatin organisation > post-translational histone modification > histone lysine methylation > class-I histone methyltransferase activities > PRC2 histone methylation complex > associated protein factors > PRC2-recruiting factor (TRB)
Sorghum bicolor, MapMan bin assignment (PLAZA 5.0)

Identifier: 12.3.3.2.1.2.1
Parent bin: Chromatin organisation > post-translational histone modification > histone lysine methylation > class-I histone methyltransferase activities > PRC2 histone methylation complex > associated protein factors

Genes assigned to this bin (3):
- LOC8056578 (single myb histone 5)
- LOC8057250 (single myb histone 6)
- LOC8082166 (single myb histone 1)
